Organism: Sediminibacillus dalangtanensis DP4-553-S, genome GCF_017792025.1 (Bacilli); 3 of 10 orthologous groups of one pathway present.

- AcoB, Pyruvate/2-oxoglutarate/acetoin dehydrogenase complex, dehydrogenase (E1) component, beta subunit (COG0022; EC 1.2.4.1): ERJ70_RS08220 (WP_209368515.1, 325 aa), ERJ70_RS11025 (WP_209364941.1, 327 aa)
  N(6)-[(R)-lipoyl]-L-lysyl-[protein] + pyruvate + H(+) = N(6)-[(R)-S(8)-acetyldihydrolipoyl]-L-lysyl-[protein] + CO2
- AceF, Pyruvate/2-oxoglutarate dehydrogenase complex, dihydrolipoamide acyltransferase (E2) component (COG0508; EC 2.3.1.12): ERJ70_RS03910 (WP_209367303.1, 427 aa), ERJ70_RS08225 (WP_209368517.1, 432 aa), ERJ70_RS11020 (WP_209364940.1, 423 aa)
  N(6)-[(R)-dihydrolipoyl]-L-lysyl-[protein] + acetyl-CoA = N(6)-[(R)-S(8)-acetyldihydrolipoyl]-L-lysyl-[protein] + CoA
- AcoA, TPP-dependent pyruvate or acetoin dehydrogenase subunit alpha (COG1071; EC 1.2.4.1): ERJ70_RS08215 (WP_209368513.1, 360 aa), ERJ70_RS11030 (WP_209369316.1, 312 aa)
  N(6)-[(R)-lipoyl]-L-lysyl-[protein] + pyruvate + H(+) = N(6)-[(R)-S(8)-acetyldihydrolipoyl]-L-lysyl-[protein] + CO2
Not found in this genome: PorA (COG0674), PorB (COG1013), PorG (COG1014), PorD (COG1144), PflD (COG1882), AceE (COG2609), PDC1 (COG3961)

Pathway or system: Pyruvate oxidation.
